Organism: Methylocella silvestris BL2, genome GCF_000021745.1 (Alphaproteobacteria); 10 of 12 orthologous groups of one pathway present.

- ArgJ, Glutamate N-acetyltransferase (ornithine transacetylase) (COG1364; EC 2.3.1.1;EC 2.3.1.35): MSIL_RS12860 (WP_012591514.1, 412 aa)
- ArgB, N-acetylglutamate kinase (COG0548; EC 2.7.2.8): MSIL_RS06190 (WP_012590242.1, 294 aa)
- ArgC, N-acetyl-gamma-glutamylphosphate reductase (COG0002; EC 1.2.1.38): MSIL_RS09525 (WP_012590884.1, 304 aa)
- ArgD, Acetylornithine aminotransferase (COG4992; EC 2.6.1.11;EC 2.6.1.17): MSIL_RS04290 (WP_012589872.1, 400 aa), MSIL_RS08460 (WP_012590678.1, 410 aa), MSIL_RS14670 (WP_049768184.1, 475 aa)
- ArgE, Acetylornithine deacetylase (COG0624; EC 3.5.1.16): MSIL_RS01870 (WP_012589415.1, 460 aa), MSIL_RS05240 (WP_012590053.1, 393 aa), MSIL_RS05275 (WP_012590060.1, 388 aa)
- CarA, Carbamoylphosphate synthase small subunit (COG0505; EC 6.3.5.5): MSIL_RS08265 (WP_244406238.1, 396 aa)
- CarB, Carbamoylphosphate synthase large subunit (COG0458; EC 6.3.5.5): MSIL_RS03425 (WP_012589714.1, 1107 aa)
- ArgF, Ornithine carbamoyltransferase (COG0078; EC 2.1.3.3): MSIL_RS04285 (WP_012589871.1, 317 aa)
- ArgG, Argininosuccinate synthase (COG0137; EC 6.3.4.5): MSIL_RS07070 (WP_012590417.1, 416 aa)
- ArgH, Argininosuccinate lyase (COG0165; EC 4.3.2.1): MSIL_RS06120 (WP_012590227.1, 466 aa)
Not found in this genome: ArgA (COG1246), ArgD (COG0160)

Pathway or system: Arginine biosynthesis.
